Lactobacillus sunkii strain CG_D (Tjmoutinho/Lactobacillus): Retinol metabolism
Organism: Lentilactobacillus sunkii
4 reactions and 7 genes.
The model file names no subsystems; reactions are grouped by the subsystem or pathway that their identifiers have in BiGG, VMH, KEGG or MetaCyc, so a group may be only a fragment of its pathway.

1. Palmitoyl-CoA:retinol O-acyltransferase (rxn01701_c), EC 2.3.1.76
   Palmitoyl-CoA + Retinol <=> CoA + Retinol palmitate  (cytosol)
   Genes: 481719_._3_._peg_._1442

2. Acyl-CoA:retinol O-acyltransferase (rxn06160_c), EC 2.3.1.76
   Retinol + Acyl-CoA <=> CoA + H+ + Retinyl ester  (cytosol)
   Genes: 481719_._3_._peg_._1442

3. Retinol:NAD+ oxidoreductase (rxn01530_c), EC 1.1.1.1, 1.1.1.105
   NAD + Retinol <=> NADH + H+ + Retinal  (cytosol)
   Genes: 481719_._3_._peg_._1124 or 481719_._3_._peg_._1125 or 481719_._3_._peg_._1457 or 481719_._3_._peg_._1599 or 481719_._3_._peg_._582 or 481719_._3_._peg_._904

4. Palmitoyl-CoA:retinol O-acyltransferase (rxn11892_c), EC 2.3.1.76
   Palmitoyl-CoA + 11-cis-Retinol <=> CoA + 11-cis-Retinyl palmitate  (cytosol)
   Genes: 481719_._3_._peg_._1442

Genes: 481719_._3_._peg_._1442, 481719_._3_._peg_._1124, 481719_._3_._peg_._1125, 481719_._3_._peg_._1457, 481719_._3_._peg_._1599, 481719_._3_._peg_._582, 481719_._3_._peg_._904